L-methionine biosynthesis via de novo pathway in Rothia koreensis

Class: Amino-acid biosynthesis. Proteins placed by automatic annotation (unreviewed entries).

Sub-pathway: L-homoserine from L-aspartate
Step 1 of 3: aspartate kinase (EC 2.7.2.4). Genes: GMA10_08720 (A0A7K1LJB6)
  L-aspartate + ATP = 4-phospho-L-aspartate + ADP [RHEA:23776]
Step 2 of 3: aspartate-semialdehyde dehydrogenase (EC 1.2.1.11). Genes: asd (GMA10_00565, A0A7K1LFI6)
  L-aspartate 4-semialdehyde + phosphate + NADP(+) = 4-phospho-L-aspartate + NADPH + H(+) [RHEA:24284]
Step 3 of 3: homoserine dehydrogenase (EC 1.1.1.3). Genes: GMA10_02300 (A0A7K1LFU8)
  L-homoserine + NAD(+) = L-aspartate 4-semialdehyde + NADH + H(+) [RHEA:15757]
  L-homoserine + NADP(+) = L-aspartate 4-semialdehyde + NADPH + H(+) [RHEA:15761]
